Gluconeogenesis in Deinococcus budaensis

Class: Carbohydrate biosynthesis. Proteins placed by automatic annotation (unreviewed entries).

Member: pyruvate, water dikinase (EC 2.7.9.2). Genes: HNQ09_002499 (A0A7W8GH36)
  pyruvate + ATP + H2O = phosphoenolpyruvate + AMP + phosphate + 2 H(+) [RHEA:11364]
Member: glucose-6-phosphate isomerase (EC 5.3.1.9). Genes: pgi (HNQ09_000868, A0A7W8LP63)
  alpha-D-glucose 6-phosphate = beta-D-fructose 6-phosphate [RHEA:11816]
Member: triose-phosphate isomerase (EC 5.3.1.1). Genes: tpiA (HNQ09_000362, A0A7W8GC94)
  D-glyceraldehyde 3-phosphate = dihydroxyacetone phosphate [RHEA:18585]
Member: phosphoenolpyruvate carboxykinase (ATP) (EC 4.1.1.49). Genes: pckA (HNQ09_000270, A0A7W8GCG5)
  oxaloacetate + ATP = phosphoenolpyruvate + ADP + CO2 [RHEA:18617]
